Organism: Ananas comosus
Source: MapMan bin assignment (PLAZA 5.0)

Genes assigned to this bin (2):
- LOC109715710 (uncharacterized LOC109715710)
- Aco025778

MapMan bin: Photosynthesis > photophosphorylation > ATP synthase complex > assembly > assembly factor (BFA1)
Identifier: 1.1.9.3.2
Parent bin: Photosynthesis > photophosphorylation > ATP synthase complex > assembly
